FAD biosynthesis in Hyphomonas beringensis

Class: Cofactor biosynthesis. Proteins placed by automatic annotation (unreviewed entries).

Sub-pathway: FAD from FMN
Step 1 of 1: FAD synthase (EC 2.7.7.2); riboflavin kinase (EC 2.7.1.26). Genes: HY29_02250 (A0A062U9T4)
  FMN + ATP + H(+) = FAD + diphosphate [RHEA:17237]
  riboflavin + ATP = FMN + ADP + H(+) [RHEA:14357]
